Organism: Chenopodium quinoa
Source: MapMan bin assignment (PLAZA 5.0)

Genes assigned to this bin (2):
- AUR62010125
- AUR62013121

MapMan bin: Lipid metabolism > fatty acid biosynthesis > plastidial fatty acid synthase (ptFAS) system > hydroxyacyl-ACP dehydratase (ptHD)
Identifier: 5.1.4.3
Parent bin: Lipid metabolism > fatty acid biosynthesis > plastidial fatty acid synthase (ptFAS) system
